IMP biosynthesis via salvage pathway in Spiroplasma monobiae MQ-1

Class: Purine metabolism. Proteins placed by automatic annotation (unreviewed entries).

Sub-pathway: IMP from hypoxanthine
Step 1 of 1: hypoxanthine phosphoribosyltransferase (EC 2.4.2.8). Genes: hprT (SMONO_v1c01790, A0A2K9LTU8)
  IMP + diphosphate = hypoxanthine + 5-phospho-alpha-D-ribose 1-diphosphate [RHEA:17973]
  GMP + diphosphate = guanine + 5-phospho-alpha-D-ribose 1-diphosphate [RHEA:25424]
